Organism: Sphingomonas palmae. Proteins placed by automatic annotation (unreviewed entries).

Sub-pathway: UDP from UMP (UMPK route)
Step 1 of 1: UMP kinase (EC 2.7.4.22). Genes: pyrH (SAMN05216382_0271, A0A1H7GFL8)
  UMP + ATP = UDP + ADP [RHEA:24400]

Sub-pathway: CTP from UDP
Step 2 of 2: CTP synthase (glutamine hydrolyzing) (EC 6.3.4.2). Genes: pyrG (SAMN05216382_0102, A0A1H7FP78)
  UTP + L-glutamine + ATP + H2O = CTP + L-glutamate + ADP + phosphate + 2 H(+) [RHEA:26426]
  L-glutamine + H2O = L-glutamate + NH4(+) [RHEA:15889]
  UTP + NH4(+) + ATP = CTP + ADP + phosphate + 2 H(+) [RHEA:16597]

Pathway: CTP biosynthesis via de novo pathway (pyrimidine metabolism) in Sphingomonas palmae.
